One subsystem of EMBL GEMs Salinicoccus carnicancri Crm, a genome-scale metabolic model of Salinicoccus carnicancri Crm: 3 reactions and 1 gene.
The model file names no subsystems; reactions are grouped by the subsystem or pathway that their identifiers have in BiGG, VMH, KEGG or MetaCyc, so a group may be only a fragment of its pathway.

reaction | equation | compartment | EC | gene rule | PMID
FmnRD dependent monooxygenase  methanesulfonate | Methanesulfonate + O2 + Flavin mononucleotide reduced → Formaldehyde + FMN + H+ + H2O + Sulfite | cytosol | - | WP_017549771.1 | -
FMN dependent monooxygenase  hexanesulfonate | O2 + Flavin mononucleotide reduced + Hexanesulfonate → FMN + H+ + H2O + Sulfite + Hexanal | cytosol | - | WP_017549771.1 | -
FMN dependent monooxygenase  taurine | O2 + Taurine + Flavin mononucleotide reduced → FMN + H+ + H2O + Sulfite + Aminoacetaldehyde | cytosol | - | WP_017549771.1 | -

Subsystem: Phosphate and sulfur